A KEGG organism pathway
Organism: Chania multitudinisentens (Prokaryotes > Bacteria > Enterobacteria > Chania)
Derived from the reference map by orthology, which does not show that the pathway is active here.

Reaction sequence 1:
1. UDP-N-acetyl-alpha-D-glucosamine => UDP-3-O-(3-hydroxytetradecanoyl)-N-acetylglucosamine. (3R)-3-Hydroxytetradecanoyl-[acyl-carrier protein] + UDP-N-acetyl-alpha-D-glucosamine <=> Acyl-carrier protein + UDP-3-O-(3-hydroxytetradecanoyl)-N-acetylglucosamine (R04567, EC 2.3.1.129). Catalysed by UDP-N-acetylglucosamine acyltransferase: Z042_05900.
2. UDP-3-O-(3-hydroxytetradecanoyl)-N-acetylglucosamine => UDP-3-O-(3-hydroxytetradecanoyl)-D-glucosamine. UDP-3-O-(3-hydroxytetradecanoyl)-N-acetylglucosamine + H2O <=> UDP-3-O-(3-hydroxytetradecanoyl)-D-glucosamine + Acetate (R04587, EC 3.5.1.108). Catalysed by UDP-3-O-[3-hydroxymyristoyl] N-acetylglucosamine deacetylase: lpxC (Z042_17590).
3. UDP-3-O-(3-hydroxytetradecanoyl)-D-glucosamine => UDP-2,3-bis(3-hydroxytetradecanoyl)glucosamine. UDP-3-O-(3-hydroxytetradecanoyl)-D-glucosamine + (3R)-3-Hydroxytetradecanoyl-[acyl-carrier protein] <=> UDP-2,3-bis(3-hydroxytetradecanoyl)glucosamine + Acyl-carrier protein (R04550, EC 2.3.1.191). Catalysed by UDP-3-O-[3-hydroxymyristoyl] glucosamine N-acyltransferase: lpxD (Z042_05910).
4. UDP-2,3-bis(3-hydroxytetradecanoyl)glucosamine => Lipid X. UDP-2,3-bis(3-hydroxytetradecanoyl)glucosamine + H2O <=> UMP + Lipid X (R04549, EC 3.6.1.54). Catalysed by UDP-2,3-diacylglucosamine hydrolase: Z042_19205.
5. UDP-2,3-bis(3-hydroxytetradecanoyl)glucosamine + Lipid X => Lipid A disaccharide. UDP-2,3-bis(3-hydroxytetradecanoyl)glucosamine + Lipid X <=> UDP + Lipid A disaccharide (R04606, EC 2.4.1.182). Catalysed by lipid-A-disaccharide synthase: lpxB (Z042_05895).
6. Lipid A disaccharide => 2,3,2'3'-Tetrakis(3-hydroxytetradecanoyl)-D-glucosaminyl-1,6-beta-D-glucosamine 1,4'-bisphosphate. ATP + Lipid A disaccharide <=> ADP + 2,3,2'3'-Tetrakis(3-hydroxytetradecanoyl)-D-glucosaminyl-1,6-beta-D-glucosamine 1,4'-bisphosphate (R04657, EC 2.7.1.130). Catalysed by tetraacyldisaccharide 4'-kinase: lpxK (Z042_21890).
7. 2,3,2'3'-Tetrakis(3-hydroxytetradecanoyl)-D-glucosaminyl-1,6-beta-D-glucosamine 1,4'-bisphosphate => 3-Deoxy-D-manno-octulosonyl-lipid IV(A). 2,3,2'3'-Tetrakis(3-hydroxytetradecanoyl)-D-glucosaminyl-1,6-beta-D-glucosamine 1,4'-bisphosphate + CMP-3-deoxy-D-manno-octulosonate <=> 3-Deoxy-D-manno-octulosonyl-lipid IV(A) + CMP (R04658, EC 2.4.99.12). Catalysed by 3-deoxy-D-manno-octulosonic-acid transferase: Z042_11495.
8. 3-Deoxy-D-manno-octulosonyl-lipid IV(A) => KDO2-lipid IVA. 3-Deoxy-D-manno-octulosonyl-lipid IV(A) + CMP-3-deoxy-D-manno-octulosonate <=> KDO2-lipid IVA + CMP (R05074, EC 2.4.99.13). Catalysed by 3-deoxy-D-manno-octulosonic-acid transferase: Z042_11495.
9. KDO2-lipid IVA => Lauroyl-KDO2-lipid IV(A). Dodecanoyl-[acyl-carrier protein] + KDO2-lipid IVA <=> Lauroyl-KDO2-lipid IV(A) + Acyl-carrier protein (R05146, EC 2.3.1.241). Catalysed by Kdo2-lipid IVA lauroyltransferase/acyltransferase: Z042_23360.
10. Lauroyl-KDO2-lipid IV(A) => KDO2-lipid A. Tetradecanoyl-[acp] + Lauroyl-KDO2-lipid IV(A) <=> KDO2-lipid A + Acyl-carrier protein (R05075, EC 2.3.1.243). Catalysed by lauroyl-Kdo2-lipid IVA myristoyltransferase: Z042_00710.

Further reactions:
  1-Dephospho-KDO2-lipid A => 1-PEtN-KDO2-lipid A. Phosphatidylethanolamine + 1-Dephospho-KDO2-lipid A <=> Diacylglycerol + 1-PEtN-KDO2-lipid A (R12202, EC 2.7.8.43). Catalysed by lipid A ethanolaminephosphotransferase: Z042_24350.
  Undecaprenyl phosphate alpha-L-Ara4N + 2,3,2'3'-Tetrakis(3-hydroxytetradecanoyl)-D-glucosaminyl-1,6-beta-D-glucosamine 1,4'-bisphosphate => Lipid IIA. Undecaprenyl phosphate alpha-L-Ara4N + 2,3,2'3'-Tetrakis(3-hydroxytetradecanoyl)-D-glucosaminyl-1,6-beta-D-glucosamine 1,4'-bisphosphate <=> Lipid IIA + di-trans,poly-cis-Undecaprenyl phosphate (R09773, EC 2.4.2.43). Catalysed by 4-amino-4-deoxy-L-arabinose transferase: arnT (Z042_24145).
  Lipid IIA => Lipid IIB. Palmitoylphosphatidylcholine + Lipid IIA <=> 2-Acyl-sn-glycero-3-phosphocholine + Lipid IIB (R12206, EC 2.3.1.251). Catalysed by lipid IVA palmitoyltransferase: Z042_18505.
  2,3,2'3'-Tetrakis(3-hydroxytetradecanoyl)-D-glucosaminyl-1,6-beta-D-glucosamine 1,4'-bisphosphate => Lipid IVB. Palmitoylphosphatidylcholine + 2,3,2'3'-Tetrakis(3-hydroxytetradecanoyl)-D-glucosaminyl-1,6-beta-D-glucosamine 1,4'-bisphosphate <=> 2-Acyl-sn-glycero-3-phosphocholine + Lipid IVB (R12187, EC 2.3.1.251). Catalysed by lipid IVA palmitoyltransferase: Z042_18505.
  Undecaprenyl phosphate alpha-L-Ara4N + Lipid IVB => Lipid IIB. Undecaprenyl phosphate alpha-L-Ara4N + Lipid IVB <=> Lipid IIB + di-trans,poly-cis-Undecaprenyl phosphate (R12207, EC 2.4.2.43). Catalysed by 4-amino-4-deoxy-L-arabinose transferase: arnT.
  Deacyl-lipid IVA => Deacyl-lipid IVB. Palmitoylphosphatidylcholine + Deacyl-lipid IVA <=> 2-Acyl-sn-glycero-3-phosphocholine + Deacyl-lipid IVB (R12200, EC 2.3.1.251). Catalysed by lipid IVA palmitoyltransferase: Z042_18505.
  KDO2-lipid IVA => (9Z)-Hexadec-9-enoyl-KDO2-lipid IV(A). Hexadecenoyl-[acyl-carrier protein] + KDO2-lipid IVA <=> (9Z)-Hexadec-9-enoyl-KDO2-lipid IV(A) + Acyl-carrier protein (R10906, EC 2.3.1.242). Catalysed by KDO2-lipid IV(A) palmitoleoyltransferase: Z042_09485.
  (9Z)-Hexadec-9-enoyl-KDO2-lipid IV(A) => Palmitoleoyl-myristoyl-KDO2-lipid A. Tetradecanoyl-[acp] + (9Z)-Hexadec-9-enoyl-KDO2-lipid IV(A) <=> Palmitoleoyl-myristoyl-KDO2-lipid A + Acyl-carrier protein (R12197, EC 2.3.1.243). Catalysed by lauroyl-Kdo2-lipid IVA myristoyltransferase: Z042_00710.
  Undecaprenyl phosphate alpha-L-Ara4N + KDO2-lipid A => alpha-Kdo-(2->4)-alpha-Kdo-(2->6)-[4-P-L-Ara4N]-lipid A. KDO2-lipid A + Undecaprenyl phosphate alpha-L-Ara4N <=> alpha-Kdo-(2->4)-alpha-Kdo-(2->6)-[4-P-L-Ara4N]-lipid A + di-trans,poly-cis-Undecaprenyl phosphate (R09781, EC 2.4.2.43). Catalysed by 4-amino-4-deoxy-L-arabinose transferase: arnT.
  KDO2-lipid A => KDO2-lipid A 1-(2-aminoethyl diphosphate). Phosphatidylethanolamine + KDO2-lipid A <=> Diacylglycerol + KDO2-lipid A 1-(2-aminoethyl diphosphate) (R11555, EC 2.7.8.43). Catalysed by lipid A ethanolaminephosphotransferase: Z042_24350.
  KDO2-lipid A 1-(2-aminoethyl diphosphate) => KDO2-lipid A 1,4'-bis(2-aminoethyl diphosphate). Phosphatidylethanolamine + KDO2-lipid A 1-(2-aminoethyl diphosphate) <=> Diacylglycerol + KDO2-lipid A 1,4'-bis(2-aminoethyl diphosphate) (R11557, EC 2.7.8.43). Catalysed by lipid A ethanolaminephosphotransferase: Z042_24350.
  KDO2-lipid A => C16-KDO2-lipid A. Palmitoylphosphatidylcholine + KDO2-lipid A <=> 2-Acyl-sn-glycero-3-phosphocholine + C16-KDO2-lipid A (R12211, EC 2.3.1.251). Catalysed by lipid IVA palmitoyltransferase: Z042_18505.
  Octadecanoyl-[acyl-carrier protein] + H. pylori KDO2-lipid IVA <=> Stearoyl-KDO2-lipid IVA + Acyl-carrier protein (R12193, EC 2.3.1.-). Catalysed by Kdo2-lipid IVA lauroyltransferase/acyltransferase: Z042_23360.
  3-Deoxy-D-manno-octulosonyl-lipid IV(A) + CMP-3-deoxy-D-manno-octulosonate <=> Di[3-deoxy-D-manno-octulosonyl]-lipid IV(A) + CMP (R06285, EC 2.4.99.13). Catalysed by 3-deoxy-D-manno-octulosonic-acid transferase: Z042_11495.

Other genes on the map:
  Z042_11485: ADP-heptose--LPS heptosyltransferase [K02841; EC 2.4.99.23]
  Z042_11480: ADP-heptose--LPS heptosyltransferase [K02843; EC 2.4.99.24]
  Z042_12615: lipopolysaccharide biosynthesis protein [K02849; EC 2.4.99.25]
  Z042_22810: glycosyl transferase [K19354; EC 2.4.1.-]
  Z042_11490: glycosyl transferase family 1 [K02844; EC 2.4.1.-]

Name of this pathway: Lipopolysaccharide biosynthesis - Chania multitudinisentens
KEGG pathway sfo00540
Class: Metabolism > Glycan biosynthesis and metabolism

Lipopolysaccharide (LPS) is the major component of the outer membrane of Gram-negative bacteria consisting of three domains: a hydrophobic anchor called lipid A, a non-repeating core oligosaccharide (OS) and a repetitive glycan polymer called O-antigen or O-polysaccharide (O-PS). The enzymes for the biosynthesis of lipid A are well conserved among Gram-negative bacterial species. The core OS connecting lipid A with O-antigen is divided into inner and outer parts. Five core types, K-12 and R1-R4, are identified in Escherichia coli, with the common inner part composed of Kdo (ketodeoxyoctulosonic acid) and Hep (heptose) residues and the outer part made of various sugar residues. O-antigen is the most variable part used for serotyping of pathogenic Escherichia coli, where about 170 types are known. All three domains are involved in toxicity, pathogenicity, antimicrobial resistance and other activities.

Modules complete in this genome:
  KDO2-lipid A biosynthesis, Raetz pathway, LpxL-LpxM type (M00060)
